Organism: Bifidobacterium canis. Proteins placed by automatic annotation (unreviewed entries).

Sub-pathway: nicotinate D-ribonucleotide from nicotinate
Step 1 of 1: nicotinate phosphoribosyltransferase (EC 6.3.4.21). Genes: GSD1FS_0894 (A0A7K1J4Q0)
  5-phospho-alpha-D-ribose 1-diphosphate + nicotinate + ATP + H2O = nicotinate beta-D-ribonucleotide + ADP + phosphate + diphosphate [RHEA:36163]

Sub-pathway: deamido-NAD(+) from nicotinate D-ribonucleotide
Step 1 of 1: nicotinate-nucleotide adenylyltransferase (EC 2.7.7.18). Genes: nadD (GSD1FS_1596, A0A7K1J6E0)
  nicotinate beta-D-ribonucleotide + ATP + H(+) = deamido-NAD(+) + diphosphate [RHEA:22860]

Not placed at a step:
Other members. Genes: GSD1FS_0225 (A0A7K1J340)

Pathway: NAD(+) biosynthesis (cofactor biosynthesis) in Bifidobacterium canis.
